Path2Models BMID000000140833: Stilbenoid, diarylheptanoid and gingerol biosynthesis
Organism: Populus trichocarpa
10 reactions and 13 genes.
The model assigns no subsystems; reactions are grouped by the KEGG pathway of their KEGG reaction, so a group may be only a fragment of its pathway. Arrows are two-way because the pipeline did not curate directions.

1. S-Adenosyl-L-methionine:caffeoyl-CoA 3-O-methyltransferase (MNXR7659_i), EC 2.1.1.104
   H(+) + S-adenosyl-L-homocysteine + feruloyl-CoA <-> S-adenosyl-L-methionine + caffeoyl-CoA  (intracellular)
   Genes: POPTR_649581 or POPTR_805093 or POPTR_820698 or POPTR_829835

2. Caffeoyl-CoA:quinate O-(3,4-dihydroxycinnamoyl)transferase (MNXR13693_i), EC 2.3.1.133, 2.3.1.99, 3.1.2.-
   CoA + chlorogenate <-> caffeoyl-CoA + (-)-quinate  (intracellular)
   Genes: POPTR_554899 or POPTR_587193 or POPTR_784746

3. 5-O-caffeoylshikimic acid:shikimate hydroxycinnamoyltransferase (MNXR17292_i), EC 2.3.1.133, 3.1.2.-
   CoA + caffeoylshikimate <-> caffeoyl-CoA + shikimate  (intracellular)
   Genes: POPTR_554899 or POPTR_587193 or POPTR_784746

4. p-coumaroyl-CoA:caffeoyl-CoA 3-hydroxylase (MNXR17293_i), EC 1.14.13.-
   4-coumaroyl-CoA <-> caffeoyl-CoA  (intracellular)
   Genes: POPTR_685839

5. 4-Coumaroyl-CoA:shikimate O-(hydroxycinnamoyl)transferase (MNXR7765_i), EC 2.3.1.133
   CoA + 4-coumaroylshikimate <-> 4-coumaroyl-CoA + shikimate  (intracellular)
   Genes: POPTR_554899 or POPTR_587193 or POPTR_784746

6. p-coumaroyl-CoA:quinate hydroxycinnamoyltransferase (MNXR17291_i), EC 2.3.1.133
   CoA + trans-5-O-(4-coumaroyl)-D-quinate <-> 4-coumaroyl-CoA + (-)-quinate  (intracellular)
   Genes: POPTR_554899 or POPTR_587193 or POPTR_784746

7. trans-cinnamate,NADPH:oxygen oxidoreductase (4-hydroxylating) (MNXR18415_i), EC 1.14.13.11
   H2O + 4-coumaroyl-CoA + NADP(+) <-> H(+) + dioxygen + NADPH + (E)-cinnamoyl-CoA(4-)  (intracellular)
   Genes: POPTR_584578 or POPTR_739008 or POPTR_823837

8. trans-5-O-(4-coumaroyl)-D-quinate,NADPH:oxygen oxidoreductase (3'-hydorxylating) (MNXR7413_i), EC 1.14.13.36
   H(+) + trans-5-O-(4-coumaroyl)-D-quinate + dioxygen + NADPH <-> chlorogenate + H2O + NADP(+)  (intracellular)
   Genes: POPTR_685839

9. trans-5-O-(4-coumaroyl)-D-shikimate,NADPH:oxygen oxidoreductase (3'-hydorxylating) (MNXR10267_i), EC 1.14.13.36
   H2O + caffeoylshikimate + NADP(+) <-> H(+) + 4-coumaroylshikimate + dioxygen + NADPH  (intracellular)
   Genes: POPTR_685839

10. R04257 (MNXR59619_i), EC 1.14.-.-
   piceatannol <-> trans-resveratrol  (intracellular)
   Genes: POPTR_555353 or POPTR_765198